# O70420
Organism: Rattus norvegicus (translated from human by orthology)
Evidence: text mining, prediction, high-throughput screens or automatic expansion of pathway diagrams; not curated as such by hand
Identifier: O70420

Text-mined or predicted regulation:
1. Phosphorylation at Ser379 by Egf [BEL-Large-Corpus; PMID 17081983]; Hrgl1 [REACH; PMID 28174229]; Hrg [REACH; PMID 28174229]; Pak4 [PhosphoNetworks]; Pim1 [PhosphoNetworks]; Prkaca [PhosphoNetworks]; Rps6kb1 [PhosphoNetworks]; Wee1 [PhosphoNetworks]